Minicystis-rosea (paromita98/RECONSTRUCTION-OF-GENOME-SCALE-METABOLIC-MODEL): UTP and CTP dephosphorylation I
Organism: Minicystis rosea
31 reactions and 8 genes.

1. ATP phosphohydrolase (protein-secreting) (rxn00062_c0), EC 7.1.2.2, 3.6.3.14
   H2O + ATP => H+ + ADP + Phosphate  (cytosol)
   Genes: NZ_CP016211_1_11247843_11249516 or NZ_CP016211_1_10067800_10068834 or NZ_CP016211_1_12942304_12941300 or NZ_CP016211_1_139702_138959 or NZ_CP016211_1_3291309_3293051 or NZ_CP016211_1_5379507_5378080 or NZ_CP016211_1_9443324_9441858

2. UTP phosphohydrolase (rxn00120_c0), EC 3.6.1.15
   H2O + UTP => H+ + Phosphate + UDP  (cytosol)

3. Adenosine 5'-monophosphate phosphohydrolase (rxn00132_c0), EC 3.1.3.5
   H2O + AMP => Phosphate + Adenosine  (cytosol)

4. GTP phosphohydrolase (vesicle-releasing) (rxn00241_c0), EC 3.6.1.15
   H2O + GTP => H+ + Phosphate + GDP  (cytosol)

5. Cytidine-5'-monophosphate phosphohydrolase (rxn00363_c0), EC 3.1.3.5
   H2O + CMP => Phosphate + Cytidine  (cytosol)

6. UTP:ammonia ligase(ADP-forming) (rxn00410_c0), EC 6.3.4.2
   NH3 + ATP + UTP => 2 H+ + ADP + Phosphate + CTP  (cytosol)
   Genes: NZ_CP016211_1_12651927_12653531

7. CTP phosphohydrolase (rxn00408_c0), EC 3.6.1.15
   H2O + CTP => H+ + Phosphate + CDP  (cytosol)

8. UTP:L-glutamine amido-ligase (ADP-forming) (rxn00412_c0), EC 6.3.4.2
   H2O + ATP + L-Glutamine + UTP => 2 H+ + ADP + Phosphate + L-Glutamate + CTP  (cytosol)
   Genes: NZ_CP016211_1_12651927_12653531

9. Thiamin diphosphate phosphohydrolase (rxn00436_c0), EC 3.6.1.15
   H2O + TPP => 2 H+ + Phosphate + Thiamine phosphate  (cytosol)

10. ITP phosphohydrolase (rxn00513_c0), EC 3.6.1.15
   H2O + ITP => H+ + Phosphate + IDP  (cytosol)

11. Uridine 5'-monophosphate phosphohydrolase (rxn00708_c0), EC 3.1.3.5
   H2O + UMP => Phosphate + Uridine  (cytosol)

12. Inosine 5'-monophosphate phosphohydrolase (rxn00831_c0), EC 3.1.3.5
   H2O + IMP => Phosphate + Inosine  (cytosol)

13. Guanosine 5'-monophosphate phosphohydrolase (rxn00913_c0), EC 3.1.3.5
   H2O + GMP => Phosphate + Guanosine  (cytosol)

14. Thymidylate 5'-phosphohydrolase (rxn01145_c0), EC 3.1.3.5
   H2O + dTMP => Phosphate + Thymidine  (cytosol)

15. 2'-Deoxycytidine 5'-monophosphate phosphohydrolase (rxn01218_c0), EC 3.1.3.5
   H2O + dCMP => Phosphate + Deoxycytidine  (cytosol)

16. 2'-Deoxyguanosine 5'-monophosphate phosphohydrolase (rxn01445_c0), EC 3.1.3.5
   H2O + dGMP => Phosphate + Deoxyguanosine  (cytosol)

17. 2'-Deoxyadenosine 5'-monophosphate phosphohydrolase (rxn01507_c0), EC 3.1.3.5
   H2O + dAMP => Phosphate + Deoxyadenosine  (cytosol)

18. 2'-Deoxyuridine 5'-monophosphate phosphohydrolase (rxn01521_c0), EC 3.1.3.5
   H2O + dUMP => Phosphate + Deoxyuridine  (cytosol)

19. NTP phosphohydrolase (rxn01666_c0), EC 3.6.1.15
   H2O + NTP => H+ + Phosphate + NDP  (cytosol)

20. Nicotinamide ribonucleotide phosphohydrolase (rxn01670_c0), EC 3.1.3.5
   H2O + Nicotinamide ribonucleotide => Phosphate + N-Ribosylnicotinamide  (cytosol)

21. dUTP nucleotidohydrolase (rxn01677_c0), EC 3.6.1.15
   H2O + dUTP => H+ + Phosphate + dUDP  (cytosol)

22. Xanthosine 5'-phosphate phosphohydrolase (rxn01961_c0), EC 3.1.3.5
   H2O + XMP => Phosphate + Xanthosine  (cytosol)

23. Nicotinate D-ribonucleotide phosphohydrolase (rxn02400_c0), EC 3.1.3.5
   H2O + Nicotinate ribonucleotide => Phosphate + Nicotinate D-ribonucleoside  (cytosol)

24. 5'-ribonucleotide phosphohydrolase (rxn05050_c0), EC 3.1.3.5
   H2O + 5'-Ribonucleotide => H+ + Phosphate + Ribonucleoside  (cytosol)

25. 5'-nucleotidase (dIMP) (rxn09010_c0), EC 3.1.3.5
   H2O + dIMP => Phosphate + Deoxyinosine  (cytosol)

26. nucleoside-triphosphatase (dITP) (rxn09011_c0), EC 3.6.1.15
   H2O + dITP => H+ + Phosphate + dIDP  (cytosol)

27. nucleoside-triphosphatase (XTP) (rxn09012_c0), EC 3.6.1.15
   H2O + XTP => H+ + Phosphate + XDP  (cytosol)

28. nucleoside triphosphate phosphohydrolase (rxn09516_c0), EC 3.6.1.15
   H2O + dGTP => H+ + Phosphate + dGDP  (cytosol)

29. nucleoside triphosphate phosphohydrolase (rxn10583_c0), EC 3.6.1.15
   H2O + dATP => H+ + Phosphate + dADP  (cytosol)

30. nucleoside triphosphate phosphohydrolase (rxn10584_c0), EC 3.6.1.15
   H2O + dCTP => H+ + Phosphate + dCDP  (cytosol)

31. NUCLEOSIDE-TRIPHOSPHATASE-RXN (rxn38189_c0), EC 3.6.1.15
   H2O + TTP => H+ + Phosphate + dTDP  (cytosol)